A KEGG organism pathway
Organism: Fannyhessea vaginae (Prokaryotes > Bacteria > Actinomycetota > Fannyhessea)
The steps and any description are KEGG's general ones. This genome's genes are matched to them by orthology.

Reactions
  2-Phospho-D-glycerate <=> Phosphoenolpyruvate. 2-Phospho-D-glycerate <=> Phosphoenolpyruvate + H2O (R00658, EC 4.2.1.11). Catalysed by enolase 1/2/3: eno (I6G91_03065).
  Phosphoenolpyruvate => Oxaloacetate. Orthophosphate + Oxaloacetate <=> H2O + Phosphoenolpyruvate + CO2 (R00345, EC 4.1.1.31). Catalysed by phosphoenolpyruvate carboxylase: I6G91_05990.
  Acetate <=> Acetyl phosphate. ATP + Acetate <=> ADP + Acetyl phosphate (R00315, EC 2.7.2.1). Catalysed by acetate kinase: I6G91_02330.
  Acetyl phosphate <=> Acetyl-CoA. Acetyl-CoA + Orthophosphate <=> CoA + Acetyl phosphate (R00230, EC 2.3.1.8). Catalysed by phosphate acetyltransferase: pta (I6G91_01335).
  Glycerone phosphate <=> D-Fructose 1,6-bisphosphate. D-Fructose 1,6-bisphosphate <=> Glycerone phosphate + D-Glyceraldehyde 3-phosphate (R01068, EC 4.1.2.13). Catalysed by fructose-bisphosphate aldolase, class II: I6G91_00980, I6G91_03335, I6G91_03595.
  2-Phospho-D-glycerate <=> 3-Phospho-D-glycerate (R01518, EC 5.4.2.11). Catalysed by 2,3-bisphosphoglycerate-dependent phosphoglycerate mutase: gpmA (I6G91_00045).

Name of this pathway: Methane metabolism - Fannyhessea vaginae
KEGG pathway fvg00680
Class: Metabolism > Energy metabolism
